One subsystem of EMBL GEMs Colwellia marinimaniae MTCD1, a genome-scale metabolic model of Colwellia marinimaniae MTCD1: 6 reactions and 1 gene.
The model file names no subsystems; reactions are grouped by the subsystem or pathway that their identifiers have in BiGG, VMH, KEGG or MetaCyc, so a group may be only a fragment of its pathway.

1. 4 hydroxyphenylacetate 3 monooxygenase FADH2, EC 1.14.14.9
   FADH2 + O2 + 4-Hydroxyphenylacetate => FAD + H2O + 3-4-Dihydroxyphenylacetate  (cytosol)

2. 3 4 dihydroxyphenylacetate 2 3 dioxygenase, EC 1.13.11.15
   O2 + 3-4-Dihydroxyphenylacetate => H+ + 2-Hydroxy-5-carboxymethylmuconate-Semialdehyde  (cytosol)

3. 5 carboxymethyl 2 hydroxymuconate delta isomerase, EC 5.3.3.10
   5-Carboxymethyl-2-hydroxymuconate => 5-Carboxy-2-oxohept-3-enedioate  (cytosol)

4. 5 carboxy 2 oxohept 3 enedioate decarboxylation
   H+ + 5-Carboxy-2-oxohept-3-enedioate => CO2 + 2-Hydroxyhepta-2-4-dienedioate  (cytosol)
   Genes: WP_057179649.1

5. 2hh24dd hydratase
   H2O + 2-Hydroxyhepta-2-4-dienedioate => 4-Hydroxy-2-ketopimelate  (cytosol)

6. 4h2kpi Lyase, EC 4.1.2.52
   4-Hydroxy-2-ketopimelate => Pyruvate + Succinic semialdehyde  (cytosol)

Subsystem: 4 hydroxyphenylacetate catabolism